Organism: Oryza glaberrima
Source: PlantRegMap (part 2 of 3)
Method: promoter motif matches that lie in conserved elements or pass the FunTFBS conservation filter

Targets with a motif in a conserved element, continued:
ORGLA08G0032500, ORGLA02G0268600, ORGLA03G0151800, ORGLA07G0079700, ORGLA12G0113000, ORGLA10G0140800, ORGLA07G0191700, ORGLA07G0164900, ORGLA02G0036300, ORGLA02G0325100, ORGLA04G0175600, ORGLA01G0208000, ORGLA08G0145700, ORGLA06G0099000, ORGLA10G0047900, EPlOGLG00000000008, ORGLA02G0064800, ORGLA09G0144000, ORGLA03G0276900, ORGLA08G0155100, ORGLA12G0021200, ORGLA04G0243600, EPlOGLG00000019336, EPlOGLG00000023123, ORGLA05G0049200,
ORGLA11G0015300, EPlOGLG00000000173, EPlOGLG00000036396, ORGLA05G0108200, EPlOGLG00000032686, ORGLA08G0044500, ORGLA05G0169600, EPlOGLG00000011051, ORGLA07G0057000, ORGLA03G0356600, EPlOGLG00000002271, ORGLA04G0262300, ORGLA03G0130500, ORGLA02G0162600, EPlOGLG00000018442, ORGLA04G0281500, ORGLA05G0235500, ORGLA08G0164700, ORGLA07G0117100, EPlOGLG00000029989, ORGLA01G0055000, ORGLA03G0015900, ORGLA01G0292300, ORGLA06G0102200, EPlOGLG00000001952,
ORGLA08G0109400, ORGLA02G0215400, ORGLA01G0196000, ORGLA08G0029700, ORGLA09G0165100, ORGLA10G0119800, ORGLA05G0008300, ORGLA04G0232600, ORGLA04G0089800, ORGLA08G0032000, ORGLA03G0123000, ORGLA08G0120200, ORGLA02G0359600, EPlOGLG00000019131, ORGLA01G0383700, ORGLA03G0359500, EPlOGLG00000003920, ORGLA02G0069600, ORGLA12G0035100, ORGLA12G0096700, ORGLA01G0255200, ORGLA04G0206400, ORGLA06G0173600, ORGLA12G0115100, ORGLA01G0248500,
ORGLA09G0029500, ORGLA05G0141700, ORGLA01G0358700, ORGLA03G0166300, ORGLA05G0068800, ORGLA01G0322200, EPlOGLG00000001622, EPlOGLG00000002294, ORGLA05G0032300, ORGLA03G0139300, ORGLA03G0414300, ORGLA04G0234100, ORGLA06G0191500, ORGLA06G0288500, ORGLA07G0181500, ORGLA08G0108000, EPlOGLG00000035263, ORGLA07G0198900, ORGLA08G0031000, EPlOGLG00000035992, ORGLA02G0295600, ORGLA01G0195000, ORGLA05G0196600, EPlOGLG00000009768, ORGLA11G0058900,
ORGLA08G0188400, ORGLA04G0054400, ORGLA06G0018400, EPlOGLG00000024230, ORGLA03G0024600, EPlOGLG00000024503, ORGLA03G0325900, EPlOGLG00000024329, ORGLA01G0159500, ORGLA07G0164700, ORGLA07G0137600, ORGLA02G0027100, ORGLA01G0048700, ORGLA01G0405000, ORGLA05G0021600, ORGLA09G0092400, EPlOGLG00000028819, ORGLA07G0218300, ORGLA09G0123400, ORGLA05G0018800, EPlOGLG00000015853, EPlOGLG00000026788, ORGLA05G0108900, ORGLA03G0317100, ORGLA03G0094100,
ORGLA06G0159300, ORGLA06G0239500, ORGLA01G0105600, ORGLA08G0231300, ORGLA03G0158000, ORGLA02G0046800, ORGLA07G0163400, ORGLA01G0040400, ORGLA01G0083800, EPlOGLG00000031370, EPlOGLG00000029021, ORGLA12G0183900, ORGLA01G0336600, ORGLA05G0216100, ORGLA05G0202900, EPlOGLG00000031773, ORGLA01G0096500, ORGLA07G0200800, ORGLA03G0031500, ORGLA06G0168000, ORGLA08G0141300, ORGLA03G0119100, ORGLA04G0176600, ORGLA04G0160600, ORGLA03G0117300,
ORGLA03G0334000, ORGLA07G0097900, ORGLA03G0264200, ORGLA03G0345300, EPlOGLG00000034003, EPlOGLG00000039752, EPlOGLG00000001898, ORGLA06G0135800, ORGLA04G0269800, ORGLA07G0103800, ORGLA02G0168300, EPlOGLG00000017181, ORGLA05G0230600, EPlOGLG00000001585, ORGLA07G0046000, ORGLA01G0077900, ORGLA06G0052300, ORGLA02G0157700, ORGLA01G0191600, ORGLA12G0098900, ORGLA06G0111500, ORGLA09G0079900, ORGLA03G0180400, ORGLA01G0218900, ORGLA02G0113400,
ORGLA06G0202600, ORGLA01G0353000, EPlOGLG00000019743, ORGLA01G0176000, ORGLA11G0052800, ORGLA01G0099100, ORGLA12G0017600, ORGLA06G0164000, EPlOGLG00000000068, ORGLA01G0089600, ORGLA12G0031300, ORGLA01G0174200, ORGLA07G0150500, ORGLA08G0157600, ORGLA08G0131200, ORGLA01G0249800, EPlOGLG00000030099, ORGLA03G0348800, ORGLA01G0016400, ORGLA01G0170700, ORGLA02G0054100, ORGLA03G0009700, ORGLA05G0134700, ORGLA10G0123200, ORGLA11G0143100,
EPlOGLG00000002315, EPlOGLG00000019887, ORGLA08G0113800, ORGLA01G0392600, ORGLA01G0296700, ORGLA06G0035500, ORGLA05G0243000, ORGLA09G0095000, ORGLA01G0234300, ORGLA08G0141400, EPlOGLG00000038002, ORGLA03G0281200, ORGLA02G0206100, ORGLA04G0238900, ORGLA06G0199500, ORGLA06G0142700, ORGLA02G0026200, ORGLA06G0257400, ORGLA04G0235100, ORGLA01G0209000, ORGLA04G0197800, ORGLA03G0344500, ORGLA10G0015400, ORGLA02G0287500, ORGLA03G0116200,
EPlOGLG00000013423, ORGLA09G0130000, ORGLA01G0099200, ORGLA09G0065000, ORGLA03G0305400, ORGLA03G0120300, ORGLA05G0202200, ORGLA03G0051600, ORGLA03G0316100, ORGLA05G0202500, ORGLA04G0245100, ORGLA06G0017900, ORGLA06G0018000, EPlOGLG00000020231, ORGLA04G0257600, EPlOGLG00000001986, ORGLA03G0302600, EPlOGLG00000001869, ORGLA01G0153700, EPlOGLG00000010712, ORGLA03G0142000, ORGLA06G0199600, ORGLA06G0069700, TOP6A, ORGLA01G0286400,
ORGLA01G0318100, ORGLA11G0150400, EPlOGLG00000041029, ORGLA01G0356000, ORGLA03G0224800, ORGLA01G0030200, EPlOGLG00000024140, ORGLA10G0095700, ORGLA09G0114600, EPlOGLG00000015639, ORGLA06G0279700, ORGLA03G0293900, ORGLA03G0026400, ORGLA03G0219500, EPlOGLG00000023790, EPlOGLG00000003853, ORGLA06G0052000, ORGLA03G0022000, ORGLA01G0276000, EPlOGLG00000003001, ORGLA03G0326000, ORGLA06G0057800, ORGLA08G0081200, ORGLA10G0115500, ORGLA02G0055400,
ORGLA03G0155100, ORGLA01G0392200, ORGLA09G0108100, ORGLA08G0004200, ORGLA08G0168100, ORGLA06G0178300, ORGLA03G0321500, ORGLA04G0252500, ORGLA09G0035400, ORGLA02G0030600, ORGLA03G0104500, ORGLA09G0097200, ORGLA04G0087100, EPlOGLG00000019106, ORGLA12G0181000, ORGLA05G0044400, ORGLA01G0288400, EPlOGLG00000037539, ORGLA05G0133200, ORGLA03G0041600, EPlOGLG00000012854, ORGLA01G0225100, ORGLA07G0147500, ORGLA03G0114600, ORGLA06G0045300,
ORGLA06G0219400, ORGLA01G0041000, ORGLA01G0375900, ORGLA02G0066700, ORGLA06G0179100, ORGLA03G0061300, ORGLA03G0298000, ORGLA04G0153300, EPlOGLG00000041031, ORGLA11G0091500, ORGLA02G0069100, ORGLA12G0052100, EPlOGLG00000025372, ORGLA03G0196700, EPlOGLG00000018880, ORGLA09G0054300, ORGLA02G0291600, EPlOGLG00000025179, ORGLA12G0000200, ORGLA10G0027400, EPlOGLG00000031774, ORGLA05G0122100, ORGLA02G0059200, ORGLA03G0079500, EPlOGLG00000031361,
ORGLA01G0071900, ORGLA02G0160500, ORGLA02G0221500, ORGLA10G0163300, EPlOGLG00000002286, ORGLA04G0148200, ORGLA04G0140300, ORGLA04G0047600, ORGLA09G0129600, ORGLA08G0131100, ORGLA03G0251000, ORGLA03G0038300, ORGLA06G0152300, ORGLA11G0214900, ORGLA07G0161300, ORGLA01G0263900, EPlOGLG00000029426, ORGLA04G0074400, ORGLA08G0113400, ORGLA01G0303500, ORGLA01G0288500, ORGLA07G0096800, ORGLA01G0087000, ORGLA06G0024700, ORGLA07G0237800,
ORGLA03G0026000, ORGLA01G0242300, ORGLA04G0142000, ORGLA03G0065900, ORGLA04G0083600, EPlOGLG00000003124, EPlOGLG00000007249, EPlOGLG00000024681, ORGLA05G0224100, ORGLA03G0084000, ORGLA04G0174100, ORGLA07G0073900, ORGLA12G0163600, ORGLA04G0216000, ORGLA06G0209200, ORGLA03G0112600, EPlOGLG00000031444, ORGLA02G0077500, ORGLA11G0165400, ORGLA09G0085000, ORGLA06G0228900, ORGLA02G0255000, EPlOGLG00000032944, ORGLA06G0292400, ORGLA08G0113600,
ORGLA03G0361500, EPlOGLG00000041179, EPlOGLG00000008617, ORGLA03G0040600, EPlOGLG00000038101, ORGLA04G0246000, ORGLA01G0041500, ORGLA04G0085500, ORGLA01G0126100, EPlOGLG00000005832, ORGLA03G0258300, ORGLA12G0124400, ORGLA04G0252200, EPlOGLG00000030811, ORGLA07G0032000, EPlOGLG00000000134, ORGLA07G0034000, ORGLA08G0153800, ORGLA09G0065400, ORGLA08G0126600, EPlOGLG00000007504, EPlOGLG00000018645, ORGLA02G0119900, ORGLA03G0091200, ORGLA08G0048300,
ORGLA03G0114200, ORGLA04G0264500, ORGLA09G0057400, ORGLA12G0165000, ORGLA05G0129900, ORGLA07G0210700, ORGLA07G0222800, ORGLA03G0007800, ORGLA04G0112600, EPlOGLG00000021259, ORGLA09G0084800, ORGLA07G0173100, EPlOGLG00000039660, ORGLA08G0103000, ORGLA02G0301800, ORGLA03G0320200, EPlOGLG00000022953, ORGLA01G0259600, ORGLA05G0222100, ORGLA04G0108000, ORGLA06G0287100, ORGLA02G0231900, ORGLA06G0041400, ORGLA03G0020400, ORGLA07G0224000,
ORGLA01G0070300, ORGLA03G0265200, ORGLA03G0034100, EPlOGLG00000008212, EPlOGLG00000007679, ORGLA04G0162500, EPlOGLG00000015878, ORGLA11G0045200, ORGLA02G0218300, EPlOGLG00000025374, ORGLA09G0104500, ORGLA07G0065900, ORGLA06G0043600, ORGLA01G0053200, ORGLA02G0228800, ORGLA09G0168300, ORGLA07G0104200, ORGLA02G0084100, ORGLA07G0184100, ORGLA05G0171000, ORGLA09G0076300, ORGLA03G0213000, ORGLA03G0253300, ORGLA02G0302800, ORGLA12G0020500,
ORGLA05G0051300, ORGLA02G0257400, EPlOGLG00000036449, ORGLA07G0259300, ORGLA11G0073200, ORGLA03G0228000, ORGLA01G0196300, ORGLA01G0226600, ORGLA04G0153900, ORGLA01G0232700, ORGLA02G0121000, ORGLA06G0132800, EPlOGLG00000025359, ORGLA07G0147700, ORGLA05G0150700, ORGLA12G0148900, ORGLA09G0161000, ORGLA02G0334100, ORGLA12G0182800, ORGLA01G0154500, EPlOGLG00000020168, ORGLA01G0282600, ORGLA08G0015700, ORGLA04G0160800, ORGLA05G0206100,
ORGLA06G0160300, EPlOGLG00000036133, ORGLA02G0042400, ORGLA06G0164300, ORGLA08G0068500, EPlOGLG00000011812, ORGLA02G0336500, EPlOGLG00000004966, ORGLA02G0260600, ORGLA04G0112300, ORGLA07G0102700, ORGLA03G0348200, ORGLA12G0156900, ORGLA03G0124800, ORGLA10G0124900, ORGLA12G0171000, ORGLA03G0359000, ORGLA04G0240300, ORGLA03G0351700, ORGLA11G0160700, ORGLA07G0207100, ORGLA02G0209800, ORGLA04G0178600, ORGLA03G0322300, EPlOGLG00000010286,
ORGLA06G0108800, ORGLA01G0233800, ORGLA01G0201400, ORGLA06G0041300, ORGLA03G0382700, ORGLA08G0061100, ORGLA02G0231500, EPlOGLG00000019236, EPlOGLG00000039838, ORGLA08G0025700, ORGLA03G0139200, ORGLA09G0013300, ORGLA10G0110100, ORGLA03G0087300, ORGLA01G0164100, ORGLA01G0263100, ORGLA01G0204700, ORGLA02G0328800, EPlOGLG00000001792, ORGLA06G0166200, ORGLA03G0138800, ORGLA12G0056900, ORGLA05G0163500, ORGLA05G0133400, ORGLA11G0073400,
ORGLA07G0178400, ORGLA03G0226200, ORGLA01G0247700, EPlOGLG00000026325, EPlOGLG00000019740, ORGLA07G0266300, ORGLA07G0100300, ORGLA02G0317700, ORGLA01G0382200, ORGLA01G0108300, ORGLA05G0242900, ORGLA01G0300200, ORGLA09G0102600, ORGLA01G0259400, ORGLA03G0076500, ORGLA04G0228800, ORGLA11G0020400, EPlOGLG00000002471, ORGLA01G0188800, ORGLA04G0239200, EPlOGLG00000032357, ORGLA03G0218100, ORGLA01G0282500, ORGLA12G0127200, ORGLA05G0235000,
EPlOGLG00000003109, ORGLA01G0341100, ORGLA11G0002700, ORGLA08G0147100, ORGLA12G0012400, ORGLA06G0124300, EPlOGLG00000004914, ORGLA07G0182600, ORGLA04G0178200, EPlOGLG00000002585, ORGLA02G0096700, ORGLA05G0030400, EPlOGLG00000006324, ORGLA06G0130500, ORGLA05G0243200, ORGLA01G0052500, ORGLA06G0187600, ORGLA04G0095000, ORGLA02G0225800, ORGLA01G0212300, ORGLA05G0218200, ORGLA07G0020100, EPlOGLG00000009148, ORGLA03G0084900, ORGLA01G0196200,
EPlOGLG00000035652, ORGLA05G0037200, ORGLA01G0150500, ORGLA08G0232400, ORGLA03G0287300, ORGLA02G0284200, ORGLA01G0269900, ORGLA06G0074900, ORGLA10G0066000, ORGLA03G0366100, ORGLA01G0197900, ORGLA06G0009400, ORGLA01G0082100, ORGLA07G0068600, EPlOGLG00000038165, ORGLA01G0096200, ORGLA01G0377300, ORGLA02G0225100, ORGLA07G0038900, ORGLA05G0038400, ORGLA03G0058800, ORGLA02G0278500, ORGLA04G0037800, ORGLA02G0247300, ORGLA10G0113300,
ORGLA06G0296900, EPlOGLG00000009929, ORGLA01G0060400, ORGLA02G0231700, ORGLA03G0109100, ORGLA09G0006700, ORGLA01G0320600, ORGLA01G0090500, ORGLA03G0148400, EPlOGLG00000004768, ORGLA12G0014300, ORGLA11G0129100, ORGLA03G0212800, ORGLA04G0205100, ORGLA02G0033800, ORGLA11G0106000, ORGLA12G0176600, ORGLA03G0028300, ORGLA02G0107600, EPlOGLG00000029977, ORGLA04G0120200, ORGLA01G0278900, ORGLA01G0381300, EPlOGLG00000009605, ORGLA05G0222200,
ORGLA01G0106900, EPlOGLG00000030791, EPlOGLG00000031392, ORGLA03G0094600, ORGLA05G0051600, ORGLA03G0187900, ORGLA05G0099600, ORGLA01G0204400, ORGLA04G0233300, ORGLA05G0192500, EPlOGLG00000004466, ORGLA11G0051600, ORGLA05G0159900, ORGLA02G0259500, EPlOGLG00000001976, ORGLA03G0368600, ORGLA08G0012200, ORGLA02G0005200, ORGLA05G0191400, ORGLA05G0129400, ORGLA02G0205700, EPlOGLG00000041070, ORGLA09G0097600, ORGLA06G0235100, ORGLA12G0205100,
ORGLA07G0229500, ORGLA03G0228300, EPlOGLG00000019815, EPlOGLG00000008032, ORGLA08G0083800, ORGLA11G0032200, EPlOGLG00000031062, ORGLA01G0345800, ORGLA02G0319600, ORGLA04G0130300, ORGLA06G0246300, ORGLA10G0102800, ORGLA11G0115800, ORGLA06G0095400, ORGLA04G0212500, ORGLA04G0251300, ORGLA05G0066400, ORGLA11G0141300, ORGLA07G0251600, EPlOGLG00000040486, ORGLA09G0162800, ORGLA03G0194600, ORGLA02G0099200, ORGLA01G0214000, ORGLA01G0201800,
ORGLA01G0144800, EPlOGLG00000010571, EPlOGLG00000034742, EPlOGLG00000021326, ORGLA07G0193400, EPlOGLG00000001901, ORGLA03G0253600, ORGLA06G0047300, ORGLA04G0080900, ORGLA06G0256200, ORGLA05G0166000, ORGLA03G0063500, ORGLA03G0134700, ORGLA06G0208500, ORGLA06G0223700, ORGLA10G0037400, ORGLA02G0229700, ORGLA03G0160800, ORGLA01G0088100, EPlOGLG00000040986, EPlOGLG00000010980, ORGLA02G0330200, ORGLA12G0028300, EPlOGLG00000030440, ORGLA01G0198500,
ORGLA01G0033300, ORGLA08G0000400, ORGLA02G0334200, EPlOGLG00000030675, ORGLA06G0081800, ORGLA04G0178300, ORGLA01G0026200, ORGLA02G0265700, EPlOGLG00000025442, ORGLA01G0354000, EPlOGLG00000041036, ORGLA04G0014400, EPlOGLG00000036429, EPlOGLG00000036420, EPlOGLG00000037374, ORGLA06G0064000, ORGLA10G0141400, EPlOGLG00000019936, ORGLA08G0164500, ORGLA09G0077700, EPlOGLG00000031233, ORGLA09G0034000, ORGLA08G0076300, ORGLA12G0101500, ORGLA02G0086100,
ORGLA07G0073000, ORGLA06G0222100, EPlOGLG00000027827, ORGLA12G0133100, ORGLA10G0081600, EPlOGLG00000038509, ORGLA05G0022200, ORGLA01G0365300, ORGLA12G0203400, ORGLA05G0034300, EPlOGLG00000019908, ORGLA02G0211100, ORGLA04G0133300, ORGLA07G0245500, ORGLA02G0327800, ORGLA08G0161200, ORGLA04G0079100, EPlOGLG00000006705, ORGLA06G0287400, EPlOGLG00000030977, ORGLA09G0157100, ORGLA10G0051800, ORGLA07G0155900, ORGLA04G0069700, ORGLA03G0154100,
ORGLA02G0250900, ORGLA03G0213400, EPlOGLG00000040968, EPlOGLG00000007575, EPlOGLG00000016157, EPlOGLG00000011536, EPlOGLG00000031301, EPlOGLG00000041013, ORGLA03G0123700, ORGLA01G0270100, EPlOGLG00000030454, ORGLA11G0024300, ORGLA04G0152900, ORGLA05G0014000, ORGLA04G0189400, ORGLA05G0137500, ORGLA05G0059400, EPlOGLG00000016576, ORGLA06G0020300, ORGLA04G0144700, ORGLA07G0023400, ORGLA04G0187500, ORGLA08G0173000, ORGLA02G0257700, ORGLA01G0137600,
ORGLA11G0022800, ORGLA09G0139700, ORGLA06G0155400, ORGLA06G0226900, ORGLA05G0241100, ORGLA09G0181200, ORGLA05G0186500, ORGLA05G0215000, ORGLA02G0029300, ORGLA03G0360200, EPlOGLG00000009487, EPlOGLG00000029442, ORGLA06G0099200, ORGLA02G0024700, ORGLA11G0005800, ORGLA03G0167400, ORGLA11G0013300, ORGLA10G0125000, ORGLA12G0182200, EPlOGLG00000016260, ORGLA05G0106800, EPlOGLG00000007736, EPlOGLG00000001965, ORGLA03G0335000, ORGLA12G0076000,
ORGLA03G0325400, EPlOGLG00000015069, ORGLA04G0089200, EPlOGLG00000035491, EPlOGLG00000003093, ORGLA05G0207200, ORGLA05G0096700, ORGLA04G0140400, EPlOGLG00000029055, EPlOGLG00000024001, EPlOGLG00000014230, ORGLA04G0137200, ORGLA06G0017700, ORGLA01G0353200, ORGLA03G0109900, ORGLA03G0108200, ORGLA09G0128900, EPlOGLG00000010128, ORGLA02G0280800, ORGLA02G0205100, ORGLA07G0074300, ORGLA10G0141100, ORGLA02G0252800, ORGLA03G0366000, ORGLA03G0267600,
ORGLA12G0168600, ORGLA05G0172900, ORGLA03G0226400, ORGLA06G0083700, EPlOGLG00000006568, ORGLA12G0076500, EPlOGLG00000027516, ORGLA05G0178900, EPlOGLG00000002101, ORGLA01G0146300, ORGLA11G0029300, ORGLA07G0049700, ORGLA01G0023400, EPlOGLG00000021302, ORGLA01G0350000, EPlOGLG00000018940, EPlOGLG00000001940, ORGLA04G0112400, ORGLA08G0212800, ORGLA05G0104600, ORGLA01G0241300, ORGLA02G0331100, ORGLA01G0278100, ORGLA06G0278800, ORGLA03G0130700,
EPlOGLG00000019672, EPlOGLG00000024400, ORGLA03G0098300, ORGLA07G0038700, ORGLA01G0395400, ORGLA05G0050100, ORGLA07G0145900, ORGLA01G0042000, ORGLA01G0325600, ORGLA02G0274900, ORGLA03G0328600, ORGLA03G0134300, ORGLA12G0162900, ORGLA12G0041100, ORGLA07G0158700, ORGLA01G0160500, ORGLA07G0140500, ORGLA05G0135800, ORGLA10G0097200, ORGLA07G0151400, ORGLA07G0013900, ORGLA01G0060800, ORGLA11G0135100, ORGLA06G0247800, ORGLA06G0155900,
ORGLA03G0356300, ORGLA01G0159400, ORGLA06G0164100, ORGLA01G0210900, ORGLA11G0032900, ORGLA09G0169200, EPlOGLG00000008020, EPlOGLG00000003175, ORGLA01G0227000, ORGLA03G0336400, ORGLA02G0088400, ORGLA08G0059800, EPlOGLG00000013066, ORGLA03G0121600, ORGLA05G0041800, ORGLA06G0007000, EPlOGLG00000017540, ORGLA03G0381700, ORGLA03G0336700, ORGLA01G0012100, ORGLA03G0319400, EPlOGLG00000017088, EPlOGLG00000008096, ORGLA02G0026000, EPlOGLG00000002908,
ORGLA04G0067600, ORGLA01G0081000, ORGLA03G0088500, ORGLA08G0077600, ORGLA02G0254100, ORGLA07G0107900, ORGLA04G0152200, ORGLA06G0010400, ORGLA01G0313600, ORGLA12G0203600, ORGLA01G0363900, ORGLA08G0184000, EPlOGLG00000040399, ORGLA01G0306300, ORGLA01G0011200, ORGLA04G0207900, ORGLA10G0152300, ORGLA08G0230300, ORGLA04G0113500, EPlOGLG00000014937, ORGLA05G0178200, EPlOGLG00000023992, EPlOGLG00000012205, ORGLA01G0308700, ORGLA01G0188000,
ORGLA03G0047400, ORGLA03G0142600, ORGLA05G0083400, ORGLA03G0089500, ORGLA07G0156800, ORGLA02G0097100, ORGLA08G0202100, EPlOGLG00000037076, ORGLA01G0304200, ORGLA03G0280300, ORGLA11G0168900, ORGLA06G0071100, EPlOGLG00000024504, ORGLA01G0351500, ORGLA11G0042600, EPlOGLG00000019385, ORGLA09G0095600, ORGLA12G0206300, ORGLA01G0406500, ORGLA02G0270200, ORGLA01G0260600, EPlOGLG00000001834, ORGLA01G0106100, ORGLA08G0046600, ORGLA04G0107000,
ORGLA02G0258900, ORGLA06G0231400, ORGLA06G0203700, ORGLA07G0159800, ORGLA01G0283000, ORGLA12G0055800, ORGLA03G0121200, ORGLA07G0203200, EPlOGLG00000000789, ORGLA01G0257400, ORGLA02G0185900, ORGLA03G0031300, ORGLA03G0078400, ORGLA02G0213700, EPlOGLG00000036879, ORGLA09G0104900, ORGLA02G0213200, EPlOGLG00000035531, EPlOGLG00000020332, ORGLA01G0159900, ORGLA03G0277000, ORGLA04G0214900, ORGLA07G0210500, ORGLA08G0185200, ORGLA09G0096200,
ORGLA11G0131500, ORGLA09G0063800, ORGLA01G0351700, ORGLA02G0222200, EPlOGLG00000028013, ORGLA04G0180800, ORGLA03G0259500, ORGLA06G0114200, ORGLA01G0016000, ORGLA08G0060900, ORGLA08G0008700, EPlOGLG00000000050, ORGLA01G0293900, EPlOGLG00000035048, ORGLA03G0238400, ORGLA11G0028400, EPlOGLG00000005639, EPlOGLG00000033297, ORGLA02G0324800, ORGLA01G0046200, ORGLA03G0284100, ORGLA03G0026900, ORGLA04G0109700, EPlOGLG00000025467, ORGLA02G0181900,
ORGLA02G0184500, ORGLA01G0079000, ORGLA02G0257800, ORGLA01G0115600, EPlOGLG00000024601, EPlOGLG00000031305, ORGLA04G0174700, ORGLA02G0049500, ORGLA11G0139100, ORGLA04G0145300, EPlOGLG00000019007, EPlOGLG00000040409, ORGLA01G0221400, ORGLA01G0305800, ORGLA04G0158000, ORGLA01G0051400, EPlOGLG00000039735, ORGLA08G0005500, ORGLA09G0073300, ORGLA02G0274000, ORGLA02G0274500, ORGLA12G0202600, ORGLA02G0076900, ORGLA02G0098000, ORGLA06G0083300,
ORGLA05G0043500, ORGLA05G0225500, ORGLA02G0318000, ORGLA01G0399000, ORGLA08G0150000, ORGLA04G0234700, ORGLA04G0240500, EPlOGLG00000021095, ORGLA07G0132700, ORGLA09G0114400, EPlOGLG00000038196, ORGLA03G0260000, ORGLA01G0364900, ORGLA07G0265200, ORGLA03G0328200, ORGLA06G0185400, ORGLA01G0003200, ORGLA03G0004700, ORGLA08G0049500, ORGLA06G0040000, ORGLA09G0152500, ORGLA07G0189600, ORGLA02G0287900, ORGLA03G0069800, ORGLA01G0220100,
ORGLA01G0097800, EPlOGLG00000003140, EPlOGLG00000028185, ORGLA10G0054500, ORGLA05G0121100, ORGLA06G0062700, ORGLA07G0124100, EPlOGLG00000018294, EPlOGLG00000011213, ORGLA03G0345000, EPlOGLG00000031387, ORGLA04G0042900, ORGLA03G0228400, ORGLA03G0044000, ORGLA08G0128100, EPlOGLG00000024762, ORGLA05G0240700, ORGLA04G0271500, ORGLA04G0243400, ORGLA09G0052900, ORGLA05G0121600, ORGLA01G0071500, ORGLA02G0103000, ORGLA03G0172800, ORGLA03G0126200,
EPlOGLG00000034978, ORGLA02G0194900, ORGLA06G0091900, ORGLA01G0251000, ORGLA03G0389900, EPlOGLG00000018299, ORGLA04G0158500, ORGLA02G0011500, ORGLA04G0144900, ORGLA01G0310500, ORGLA06G0048500, ORGLA02G0287100, ORGLA08G0006500, ORGLA06G0229000, EPlOGLG00000038286, EPlOGLG00000012915, ORGLA03G0072500, ORGLA03G0096700, ORGLA02G0190400, ORGLA12G0029500, ORGLA01G0317600, ORGLA01G0217100, EPlOGLG00000029517, ORGLA07G0008900, ORGLA03G0364800,
ORGLA07G0187400, ORGLA03G0276100, EPlOGLG00000025545, ORGLA01G0115000, ORGLA04G0104100, ORGLA03G0141500, ORGLA01G0382600, EPlOGLG00000036154, ORGLA06G0183500, ORGLA09G0059300, EPlOGLG00000039102, ORGLA08G0236600, ORGLA05G0067800, EPlOGLG00000016191, ORGLA03G0083100, EPlOGLG00000024583, ORGLA03G0114900, ORGLA01G0048500, ORGLA04G0139000, ORGLA11G0177300, ORGLA08G0092900, ORGLA06G0165800, ORGLA03G0117100, EPlOGLG00000011931, ORGLA01G0377200,
ORGLA02G0069300, ORGLA06G0031700, EPlOGLG00000018628, ORGLA01G0259100, ORGLA05G0026500, EPlOGLG00000021529, ORGLA12G0146600, ORGLA05G0096900, ORGLA01G0369600, ORGLA01G0271000, ORGLA03G0343000, ORGLA07G0032600, ORGLA03G0058300, ORGLA10G0100200, EPlOGLG00000001928, ORGLA09G0035300, ORGLA07G0245000, ORGLA02G0227700, ORGLA03G0154600, ORGLA12G0162500, ORGLA02G0081900, ORGLA03G0041700, ORGLA01G0004800, ORGLA12G0001400, EPlOGLG00000001706,
ORGLA01G0237800, ORGLA11G0180400, EPlOGLG00000030054, ORGLA01G0075200, ORGLA01G0256400, EPlOGLG00000039335, EPlOGLG00000001871, ORGLA06G0209100, ORGLA01G0290100, ORGLA08G0082400, EPlOGLG00000018874, ORGLA03G0277700, ORGLA05G0040200, ORGLA12G0034600, EPlOGLG00000038297, ORGLA02G0161800, ORGLA02G0154500, EPlOGLG00000031302, ORGLA02G0041700, EPlOGLG00000003119, ORGLA05G0204400, ORGLA05G0174200, ORGLA08G0211300, ORGLA05G0123700, ORGLA01G0328300,
ORGLA04G0240000, ORGLA08G0130500, ORGLA01G0399100, ORGLA06G0158000, ORGLA01G0296900, ORGLA10G0142300, ORGLA06G0229500, EPlOGLG00000028090, EPlOGLG00000002299, EPlOGLG00000021567, ORGLA05G0191300, ORGLA04G0244100, ORGLA08G0142000, EPlOGLG00000038799, ORGLA04G0089900, ORGLA04G0117600, EPlOGLG00000002768, ORGLA03G0168100, ORGLA07G0157900, EPlOGLG00000020260, EPlOGLG00000020972, EPlOGLG00000026162, EPlOGLG00000031489, ORGLA05G0060300, EPlOGLG00000031430,
ORGLA01G0386800, ORGLA02G0269400, ORGLA03G0093000, ORGLA09G0002900, ORGLA05G0233800, ORGLA02G0244500, ORGLA03G0355200, ORGLA12G0136000, ORGLA09G0089700, ORGLA02G0045600, EPlOGLG00000036028, ORGLA06G0050200, ORGLA07G0162200, ORGLA03G0416800, ORGLA09G0021200, ORGLA06G0223300, ORGLA02G0004100, EPlOGLG00000029387, ORGLA01G0348700, ORGLA10G0107300, ORGLA12G0196700, ORGLA02G0327600, ORGLA02G0224600, ORGLA07G0155700, ORGLA01G0023900,
EPlOGLG00000030834, ORGLA05G0092800, ORGLA08G0003700, ORGLA08G0201800, ORGLA07G0208700, ORGLA10G0113000, ORGLA12G0117400, ORGLA03G0016600, ORGLA10G0051200, eif(iso)4g, EPlOGLG00000001639, EPlOGLG00000029267, ORGLA03G0368100, ORGLA04G0106800, ORGLA08G0122500, ORGLA02G0326300, ORGLA06G0039900, ORGLA02G0320000, ORGLA06G0107900, EPlOGLG00000007459, ORGLA01G0278800, ORGLA12G0047700, ORGLA03G0181100, EPlOGLG00000041050, ORGLA01G0264200,
ORGLA02G0160800, ORGLA03G0039600, EPlOGLG00000011385, ORGLA04G0080400, ORGLA01G0391400, ORGLA08G0177200, ORGLA04G0006100, ORGLA02G0161500, ORGLA07G0207600, ORGLA01G0239600, ORGLA06G0053100, EPlOGLG00000031485, ORGLA01G0083600, ORGLA05G0195000, ORGLA01G0136800, ORGLA01G0222800, ORGLA01G0099300, ORGLA02G0233200, ORGLA02G0288700, ORGLA08G0190500, ORGLA06G0285600, ORGLA02G0242600, ORGLA09G0071200, ORGLA09G0002500, ORGLA07G0158600,
ORGLA07G0169000, ORGLA05G0131000, ORGLA01G0251400, ORGLA01G0259200, ORGLA01G0299200, ORGLA04G0230300, ORGLA07G0195300, EPlOGLG00000031991, ORGLA09G0100200, ORGLA10G0146500, ORGLA07G0141100, ORGLA07G0152300, ORGLA03G0138300, ORGLA04G0042100, ORGLA01G0174500, EPlOGLG00000027372, EPlOGLG00000002617, EPlOGLG00000020058, EPlOGLG00000009288, ORGLA02G0104100, ORGLA03G0311500, EPlOGLG00000035532, EPlOGLG00000017380, ORGLA02G0014400, ORGLA03G0350300,
EPlOGLG00000019859, ORGLA02G0008400, ORGLA12G0127800, ORGLA01G0205000, ORGLA07G0201600, ORGLA03G0061500, ORGLA06G0250500, ORGLA01G0319700, ORGLA03G0081000, ORGLA03G0024700, ORGLA10G0122100, EPlOGLG00000020568, EPlOGLG00000017529, ORGLA12G0170600, ORGLA01G0306500, EPlOGLG00000003755, ORGLA06G0097800, ORGLA06G0081400, ORGLA11G0016000, EPlOGLG00000032791, ORGLA03G0335500, ORGLA12G0196400, EPlOGLG00000011140, ORGLA04G0199900, ORGLA10G0080600,
EPlOGLG00000029771, ORGLA10G0064800, ORGLA03G0388900, ORGLA05G0232800, ORGLA01G0100100, EPlOGLG00000014749, EPlOGLG00000019749, EPlOGLG00000021309, EPlOGLG00000007687, ORGLA01G0311900, ORGLA01G0179400, ORGLA08G0064400, ORGLA01G0109600, ORGLA05G0225400, ORGLA07G0203600, EPlOGLG00000041165, ORGLA04G0180100, ORGLA03G0227400, ORGLA06G0242900, ORGLA03G0334500, ORGLA08G0219300, EPlOGLG00000038449, ORGLA11G0047800, ORGLA03G0314300, ORGLA11G0125000,
ORGLA03G0379700, ORGLA03G0314400, EPlOGLG00000027047, ORGLA02G0041500, ORGLA05G0194300, ORGLA07G0231300, ORGLA03G0080700, EPlOGLG00000033024, ORGLA02G0128600, EPlOGLG00000039477, ORGLA01G0096300, ORGLA01G0209500, ORGLA08G0181400, EPlOGLG00000001795, EPlOGLG00000000767, ORGLA04G0182900, ORGLA03G0264800, ORGLA01G0084500, Ogl11g0031P10_17, EPlOGLG00000008533, EPlOGLG00000005676, ORGLA01G0261000, ORGLA04G0153800, ORGLA03G0187200, ORGLA02G0162200,
ORGLA01G0279100, EPlOGLG00000026322, ORGLA10G0030300, EPlOGLG00000016424, ORGLA01G0087300, ORGLA06G0213600, ORGLA03G0077400, ORGLA10G0028400, EPlOGLG00000016801, ORGLA02G0041200, EPlOGLG00000039197, ORGLA03G0293200, EPlOGLG00000038227, ORGLA01G0094300, EPlOGLG00000039687, ORGLA01G0284000, ORGLA01G0187300, ORGLA01G0196400, EPlOGLG00000011240, ORGLA02G0068400, ORGLA03G0142300, ORGLA04G0190500, ORGLA12G0006000, ORGLA07G0038300, ORGLA05G0027800,
EPlOGLG00000001090, ORGLA03G0110200, ORGLA10G0112100, ORGLA12G0083400, ORGLA01G0037500, ORGLA02G0156300, ORGLA04G0091400, ORGLA09G0137700, ORGLA01G0249900, EPlOGLG00000004993, ORGLA02G0072800, ORGLA02G0319900, ORGLA07G0160600, ORGLA01G0215700, ORGLA06G0038800, ORGLA01G0069500, ORGLA07G0261600, EPlOGLG00000019999, ORGLA05G0239900, ORGLA03G0086800, EPlOGLG00000011837, EPlOGLG00000020832, ORGLA02G0134600, ORGLA08G0072000, ORGLA08G0143500,
ORGLA01G0297300, ORGLA06G0017500, ORGLA11G0171100, ORGLA01G0040600, ORGLA12G0037500, ORGLA12G0071900, ORGLA01G0290300, ORGLA04G0132400, ORGLA04G0273800, ORGLA12G0130300, ORGLA01G0135200, ORGLA09G0138500, ORGLA02G0260500, ORGLA06G0033000, ORGLA11G0108800, ORGLA01G0008300, ORGLA04G0190700, EPlOGLG00000001899, ORGLA03G0153900, ORGLA11G0177400, ORGLA07G0229400, ORGLA08G0225200, EPlOGLG00000002106, ORGLA07G0130600, ORGLA11G0070500,
ORGLA05G0096600, ORGLA07G0098100, ORGLA07G0059600, EPlOGLG00000020167, ORGLA03G0027000, ORGLA02G0336100, ORGLA02G0180600, ORGLA01G0255500, EPlOGLG00000039847, ORGLA02G0020400, ORGLA05G0183700, ORGLA03G0128600, ORGLA01G0396700, ORGLA03G0017500, ORGLA01G0158500, ORGLA02G0027400, ORGLA01G0094500, ORGLA06G0169600, ORGLA06G0230800, EPlOGLG00000028074, ORGLA01G0305500, ORGLA01G0054300, ORGLA02G0088000, ORGLA03G0097600, ORGLA11G0215100,
EPlOGLG00000002555, ORGLA11G0223300, ORGLA01G0395800, EPlOGLG00000019382, ORGLA07G0110600, ORGLA11G0160100, ORGLA03G0401200, ORGLA03G0371700, ORGLA03G0136800, ORGLA12G0038400, ORGLA04G0099300, EPlOGLG00000028285, ORGLA04G0201400, ORGLA09G0151900, ORGLA12G0184100, ORGLA02G0125200, ORGLA03G0081800, ORGLA03G0121900, ORGLA11G0095700, ORGLA12G0045100, ORGLA10G0146400, EPlOGLG00000001638, EPlOGLG00000026316, ORGLA09G0169600, ORGLA01G0349900,
EPlOGLG00000000947, ORGLA01G0030400, ORGLA02G0331200, ORGLA05G0194200, EPlOGLG00000040636, ORGLA03G0417400, ORGLA01G0056200, ORGLA06G0044200, ORGLA04G0100100, ORGLA05G0126900, ORGLA04G0090200, ORGLA03G0038600, ORGLA09G0129300, ORGLA04G0093900, ORGLA01G0031600, EPlOGLG00000021378, ORGLA04G0243500, EPlOGLG00000026629, ORGLA03G0370800, ORGLA06G0244400, ORGLA02G0261800, ORGLA01G0093500, EPlOGLG00000021247, ORGLA03G0032500, ORGLA02G0221200,
ORGLA01G0108500, ORGLA12G0037300, EPlOGLG00000004103, ORGLA01G0054400, EPlOGLG00000041033, ORGLA03G0145500, ORGLA01G0177600, ORGLA06G0053000, ORGLA01G0119800, ORGLA03G0111900, ORGLA05G0105200, ORGLA06G0243200, EPlOGLG00000028341, EPlOGLG00000023045, ORGLA06G0226400, ORGLA05G0160200, ORGLA08G0183600, ORGLA03G0064900, EPlOGLG00000021023, ORGLA10G0148900, ORGLA09G0000600, ORGLA01G0037400, EPlOGLG00000041001, ORGLA06G0231600, ORGLA12G0184000,
ORGLA02G0091300, EPlOGLG00000027515, ORGLA03G0256900, ORGLA07G0047800, ORGLA01G0037200, EPlOGLG00000011279, ORGLA01G0260800, ORGLA08G0067300, ORGLA03G0053300, ORGLA03G0126600, ORGLA04G0262200, ORGLA05G0159100, ORGLA08G0210800, EPlOGLG00000017994, ORGLA04G0197600, ORGLA01G0184600, EPlOGLG00000001310, ORGLA11G0176100, EPlOGLG00000026972, ORGLA03G0287000, ORGLA01G0194900, ORGLA03G0367700, ORGLA01G0344100, ORGLA12G0148100, ORGLA01G0221500,
ORGLA03G0312000, ORGLA03G0011700, ORGLA10G0067900, ORGLA01G0406600, ORGLA11G0197200, EPlOGLG00000015164, ORGLA01G0278500, ORGLA02G0250400, ORGLA06G0034800, EPlOGLG00000015763, ORGLA09G0161200, EPlOGLG00000018438, ORGLA07G0108600, EPlOGLG00000039759, ORGLA05G0154900, ORGLA02G0176000, ORGLA07G0096900, ORGLA01G0144900, ORGLA03G0186700, ORGLA09G0063900, ORGLA02G0254200, ORGLA07G0161500, ORGLA02G0083500, ORGLA06G0110100, ORGLA08G0028300,
ORGLA12G0099200, ORGLA02G0103400, ORGLA07G0126700, ORGLA05G0148200, EPlOGLG00000040551, ORGLA04G0226500, ORGLA08G0045900, EPlOGLG00000013169, ORGLA02G0321300, EPlOGLG00000010889, ORGLA05G0159400, ORGLA07G0122500, ORGLA06G0039000, ORGLA04G0121800, EPlOGLG00000012893, ORGLA03G0268300, EPlOGLG00000019780, ORGLA03G0061600, EPlOGLG00000015118, EPlOGLG00000015735, ORGLA05G0132600, ORGLA04G0107300, ORGLA11G0148800, ORGLA05G0141300, ORGLA08G0064000,
ORGLA02G0234700, ORGLA03G0391500, ORGLA02G0261900, ORGLA08G0228000, EPlOGLG00000026821, EPlOGLG00000011701, ORGLA07G0160000, EPlOGLG00000021297, EPlOGLG00000007922, EPlOGLG00000017742, ORGLA01G0381700, ORGLA06G0086900, ORGLA01G0340100, ORGLA07G0252800, ORGLA04G0253100, EPlOGLG00000032701, EPlOGLG00000033639, ORGLA08G0019500, ORGLA07G0031700, ORGLA04G0124900, EPlOGLG00000010084, ORGLA03G0143000, ORGLA02G0164000, ORGLA06G0142600, ORGLA05G0151600,
ORGLA06G0069800, EPlOGLG00000036416, EPlOGLG00000000123, EPlOGLG00000020976, ORGLA01G0161100, EPlOGLG00000012911, ORGLA11G0104900, ORGLA04G0177400, ORGLA07G0184700, ORGLA05G0163100, ORGLA12G0170400, EPlOGLG00000015961, ORGLA12G0132700, ORGLA05G0088800, ORGLA02G0252600, ORGLA04G0140800, ORGLA03G0293400, ORGLA02G0161900, ORGLA09G0144800, ORGLA02G0325000, ORGLA04G0251400, ORGLA08G0155600, ORGLA05G0206700, ORGLA05G0045800, ORGLA03G0373800,
ORGLA01G0298500, ORGLA01G0208700, ORGLA04G0122900, ORGLA10G0147500, ORGLA10G0103800, EPlOGLG00000024440, ORGLA07G0216000, ORGLA01G0366000, ORGLA03G0340400, ORGLA03G0280400, ORGLA01G0371000, ORGLA05G0161500, ORGLA12G0183000, ORGLA01G0262600, ORGLA01G0298300, ORGLA07G0098000, ORGLA02G0113900, ORGLA01G0314500, ORGLA03G0175600, ORGLA04G0084700, ORGLA05G0225900, ORGLA06G0245200, ORGLA05G0033400, ORGLA03G0324100, ORGLA05G0200300,
ORGLA02G0246400, EPlOGLG00000011480, ORGLA05G0170900, EPlOGLG00000027137, ORGLA06G0107800, EPlOGLG00000029957, ORGLA02G0270300, ORGLA01G0202100, ORGLA04G0151200, ORGLA04G0253000, EPlOGLG00000030708, ORGLA02G0212000, ORGLA01G0348500, ORGLA03G0374000, ORGLA06G0111300, EPlOGLG00000027045, ORGLA12G0051500, ORGLA07G0000700, ORGLA01G0170800, ORGLA01G0106300, ORGLA12G0027300, ORGLA12G0140300, ORGLA06G0032900, ORGLA02G0010100, ORGLA05G0139100,
EPlOGLG00000009258, ORGLA08G0016000, ORGLA03G0121500, ORGLA01G0330700, EPlOGLG00000012715, EPlOGLG00000019776, ORGLA01G0407000, ORGLA04G0068700, ORGLA03G0131900, ORGLA09G0064000, ORGLA01G0404400, ORGLA02G0213100, ORGLA03G0183500, ORGLA04G0133600, ORGLA11G0165200, EPlOGLG00000012997, ORGLA04G0138200, EPlOGLG00000000855, ORGLA10G0151900, ORGLA06G0006200, ORGLA01G0188600, EPlOGLG00000007410, ORGLA03G0283500, ORGLA10G0090400, EPlOGLG00000007788

Regulon: ORGLA03G0296100 targets
